L-proline biosynthesis in Beauveria bassiana ARSEF 2860

Class: Amino-acid biosynthesis. Proteins placed by automatic annotation (unreviewed entries).

Sub-pathway: L-glutamate 5-semialdehyde from L-glutamate
Step 2 of 2: glutamate-5-semialdehyde dehydrogenase (EC 1.2.1.41). Genes: BBA_04756 (J5JLT0)
  L-glutamate 5-semialdehyde + phosphate + NADP(+) = L-glutamyl 5-phosphate + NADPH + H(+) [RHEA:19541]

Sub-pathway: L-glutamate 5-semialdehyde from L-ornithine
Step 1 of 1: ornithine aminotransferase (EC 2.6.1.13). Genes: BBA_07026 (J5JLJ2)
  a 2-oxocarboxylate + L-ornithine = L-glutamate 5-semialdehyde + an L-alpha-amino acid [RHEA:13877]

Sub-pathway: L-proline from L-glutamate 5-semialdehyde
Step 1 of 1: pyrroline-5-carboxylate reductase (EC 1.5.1.2). Genes: BBA_04286 (J5JPC5)
  L-proline + NADP(+) = (S)-1-pyrroline-5-carboxylate + NADPH + 2 H(+) [RHEA:14109]
